# Biosynthesis of various plant secondary metabolites - Micromys minutus (European harvest mouse)
KEGG pathway mmiu00999
Organism: Micromys minutus (European harvest mouse)
Genes are placed on KEGG's reference pathway by orthology. The organism may not use every step.
Only part of this genome's gene assignments is listed here.
Class: Metabolism > Biosynthesis of other secondary metabolites

Reactions
* L-Methionine => S-Adenosyl-L-methionine. Orthophosphate + Diphosphate + S-Adenosyl-L-methionine <=> ATP + L-Methionine + H2O (R00177, EC 2.5.1.6). Catalysed by S-adenosylmethionine synthetase: MAT1A (308428292), MAT2A (308432479), MAT2B (308440076).
